CMP-3-deoxy-D-manno-octulosonate biosynthesis in Xenorhabdus eapokensis

Class: Nucleotide-sugar biosynthesis. Proteins placed by automatic annotation (unreviewed entries).

Sub-pathway: CMP-3-deoxy-D-manno-octulosonate from 3-deoxy-D-manno-octulosonate and CTP
Step 1 of 1: 3-deoxy-manno-octulosonate cytidylyltransferase (EC 2.7.7.38). Genes: kdsB (Xedl_00560, A0A1Q5TYM0)
  3-deoxy-alpha-D-manno-oct-2-ulosonate + CTP = CMP-3-deoxy-beta-D-manno-octulosonate + diphosphate [RHEA:23448]
